Organism: Candidatus Methylomirabilis lanthanidiphila. Proteins placed by automatic annotation (unreviewed entries).

Sub-pathway: protein N(6)-(lipoyl)lysine from octanoyl-[acyl-carrier-protein]
Step 1 of 2: lipoyl(octanoyl) transferase (EC 2.3.1.181). Genes: lipB (MELA_02509, A0A564ZLR3)
  octanoyl-[ACP] + L-lysyl-[protein] = N(6)-octanoyl-L-lysyl-[protein] + holo-[ACP] + H(+) [RHEA:17665]
Step 2 of 2: lipoyl synthase (EC 2.8.1.8). Genes: lipA (MELA_02514, A0A564ZNK2)
  [[Fe-S] cluster scaffold protein carrying a second [4Fe-4S](2+) cluster] + N(6)-octanoyl-L-lysyl-[protein] + 2 oxidized [2Fe-2S]-[ferredoxin] + 2 S-adenosyl-L-methionine + 4 H(+) = [[Fe-S] cluster scaffold protein] + N(6)-[(R)-dihydrolipoyl]-L-lysyl-[protein] + 4 Fe(3+) + 2 hydrogen sulfide + 2 5'-deoxyadenosine + 2 L-methionine + 2 reduced [2Fe-2S]-[ferredoxin] [RHEA:16585]

Pathway: protein lipoylation via endogenous pathway (protein modification) in Candidatus Methylomirabilis lanthanidiphila.
